Pentose phosphate pathway in Tepidanaerobacter syntrophicus JL
Subsystem of EMBL GEMs Tepidanaerobacter syntrophicus JL, a genome-scale metabolic model of Tepidanaerobacter syntrophicus JL. It holds 10 reactions and 11 genes.
The model file names no subsystems; reactions are grouped by the subsystem or pathway that their identifiers have in BiGG, VMH, KEGG or MetaCyc, so a group may be only a fragment of its pathway.

reaction | equation | compartment | EC | gene rule | PMID
6-phosphogluconate dehydratase | 6-Phospho-D-gluconate -> 2-Dehydro-3-deoxy-D-gluconate 6-phosphate + H2O | cytosol | 4.2.1.12 | WP_059031665.1 | -
2-dehydro-3-deoxy-phosphogluconate aldolase | 2-Dehydro-3-deoxy-D-gluconate 6-phosphate -> Glyceraldehyde 3-phosphate + Pyruvate | cytosol | 4.1.2.55 | WP_059031673.1 | -
Transaldolase | Glyceraldehyde 3-phosphate + Sedoheptulose 7-phosphate <-> D-Erythrose 4-phosphate + D-Fructose 6-phosphate | cytosol | 2.2.1.2 | WP_059031857.1 or WP_059033333.1 | -
Sedoheptulose 1,7-bisphosphate D-glyceraldehyde-3-phosphate-lyase | Sedoheptulose 1,7-bisphosphate <-> Dihydroxyacetone phosphate + D-Erythrose 4-phosphate | cytosol | 4.1.2.13 | - | -
Transketolase | D-Erythrose 4-phosphate + D-Xylulose 5-phosphate <-> D-Fructose 6-phosphate + Glyceraldehyde 3-phosphate | cytosol | 2.2.1.1 | WP_059032479.1 and WP_083497665.1 | -
Transketolase | Alpha-D-Ribose 5-phosphate + D-Xylulose 5-phosphate <-> Glyceraldehyde 3-phosphate + Sedoheptulose 7-phosphate | cytosol | 2.2.1.1 | WP_059032479.1 and WP_083497665.1 | -
Phosphofructokinase (s7p) | ATP + Sedoheptulose 7-phosphate -> ADP + H+ + Sedoheptulose 1,7-bisphosphate | cytosol | 2.7.1.11 | WP_059031516.1 | -
Glucose 6 phosphate isomerase | D-Glucose 6-phosphate <-> Beta D glucose 6 phosphate | cytosol | 5.3.1.9 | WP_059031602.1 | -
Ribose-5-phosphate isomerase | Alpha-D-Ribose 5-phosphate <-> D-Ribulose 5-phosphate | cytosol | 5.3.1.6 | WP_059031075.1 | -
Ribulose 5-phosphate 3-epimerase | D-Ribulose 5-phosphate <-> D-Xylulose 5-phosphate | cytosol | 5.1.3.1 | WP_059031935.1 or WP_059033836.1 | -